Organism: Bacteroides reticulotermitis. Proteins placed by automatic annotation (unreviewed entries).

Sub-pathway: CoA from (R)-pantothenate
Step 1 of 5: pantothenate kinase (EC 2.7.1.33). Genes: coaX (GGR06_002333, A0A840D299)
  (R)-pantothenate + ATP = (R)-4'-phosphopantothenate + ADP + H(+) [RHEA:16373]
Step 3 of 5: phosphopantothenoylcysteine decarboxylase (EC 4.1.1.36); phosphopantothenate--cysteine ligase (CTP) (EC 6.3.2.5). Genes: coaBC (GGR06_003957, A0A840D5R1)
  N-[(R)-4-phosphopantothenoyl]-L-cysteine + H(+) = (R)-4'-phosphopantetheine + CO2 [RHEA:16793]
  (R)-4'-phosphopantothenate + L-cysteine + CTP = N-[(R)-4-phosphopantothenoyl]-L-cysteine + CMP + diphosphate + H(+) [RHEA:19397]
Step 4 of 5: pantetheine-phosphate adenylyltransferase (EC 2.7.7.3). Genes: coaD (GGR06_002246, A0A840D7Q6)
  (R)-4'-phosphopantetheine + ATP + H(+) = 3'-dephospho-CoA + diphosphate [RHEA:19801]
Step 5 of 5: dephospho-CoA kinase (EC 2.7.1.24). Genes: coaE (GGR06_000576, A0A840CVB5)
  3'-dephospho-CoA + ATP = ADP + CoA + H(+) [RHEA:18245]

Pathway: coenzyme A biosynthesis (cofactor biosynthesis) in Bacteroides reticulotermitis.
